# Lipid metabolism > fatty acid biosynthesis > citrate shuttle

Organism: Lactuca sativa
Source: MapMan bin assignment (PLAZA 5.0)

Lipid metabolism > fatty acid biosynthesis > citrate shuttle > mitochondrial dicarboxylate transporter (3):
- Lsat_1_v5_gn_6_52980
- Lsat_1_v5_gn_3_61281
- Lsat_1_v5_gn_2_52420

Lipid metabolism > fatty acid biosynthesis > citrate shuttle > ATP-dependent citrate lyase heterodimer (5):
Lsat_1_v5_gn_3_28540, Lsat_1_v5_gn_4_5241, Lsat_1_v5_gn_6_116360, Lsat_1_v5_gn_6_1580, Lsat_1_v5_gn_9_78860

Lipid metabolism > fatty acid biosynthesis > citrate shuttle > cytosolic NAD-dependent malate dehydrogenase (2):
Lsat_1_v5_gn_4_43761 Lsat_1_v5_gn_3_120581

Lipid metabolism > fatty acid biosynthesis > citrate shuttle > cytosolic NADP-dependent malic enzyme (4):
- Lsat_1_v5_gn_8_96880
- Lsat_1_v5_gn_1_36941
- Lsat_1_v5_gn_6_22920
- Lsat_1_v5_gn_5_32561

Lipid metabolism > fatty acid biosynthesis > citrate shuttle > MPC pyruvate carrier complex (3):
- Lsat_1_v5_gn_4_76481
- Lsat_1_v5_gn_0_24181
- Lsat_1_v5_gn_1_29320

Identifier: 5.1.1
Parent bin: Lipid metabolism > fatty acid biosynthesis
Child terms with annotated genes: Lipid metabolism > fatty acid biosynthesis > citrate shuttle > mitochondrial dicarboxylate transporter (3); Lipid metabolism > fatty acid biosynthesis > citrate shuttle > ATP-dependent citrate lyase heterodimer (5); Lipid metabolism > fatty acid biosynthesis > citrate shuttle > cytosolic NAD-dependent malate dehydrogenase (2); Lipid metabolism > fatty acid biosynthesis > citrate shuttle > cytosolic NADP-dependent malic enzyme (4); Lipid metabolism > fatty acid biosynthesis > citrate shuttle > MPC pyruvate carrier complex (3)
